Organism: Rhizocola hellebori. Proteins placed by automatic annotation (unreviewed entries).

Member: dTDP-4-dehydrorhamnose 3,5-epimerase (EC 5.1.3.13). Genes: Rhe02_76990 (A0A8J3QGE7)
  dTDP-4-dehydro-6-deoxy-alpha-D-glucose = dTDP-4-dehydro-beta-L-rhamnose [RHEA:16969]
Other members. Genes: rfbD (Rhe02_76960, A0A8J3QEY1)

Pathway: dTDP-L-rhamnose biosynthesis (carbohydrate biosynthesis) in Rhizocola hellebori.
